MapMan bin: Nucleotide metabolism > purines > GMP biosynthesis
Species: Citrus clementina
Database: MapMan bin assignment (PLAZA 5.0)
Identifier: 6.1.2
Parent bin: Nucleotide metabolism > purines
Child terms with annotated genes: Nucleotide metabolism > purines > GMP biosynthesis > AMP deaminase activities (3); Nucleotide metabolism > purines > GMP biosynthesis > IMP dehydrogenase (IMPDH) (1); Nucleotide metabolism > purines > GMP biosynthesis > GMP synthetase (GMPS) (1)

Nucleotide metabolism > purines > GMP biosynthesis > AMP deaminase activities (3):
- LOC18039082 (AMP deaminase)
- LOC18044464 (AMP deaminase)
- LOC18052391 (adenosine deaminase-like protein)

Nucleotide metabolism > purines > GMP biosynthesis > IMP dehydrogenase (IMPDH) (1):
- LOC18033437 (inosine-5'-monophosphate dehydrogenase 2)

Nucleotide metabolism > purines > GMP biosynthesis > GMP synthetase (GMPS) (1):
LOC18048654
